Fatty acid beta-oxidation in Salibacter halophilus

Class: Lipid metabolism. Proteins placed by automatic annotation (unreviewed entries).

Member: 3-hydroxyacyl-CoA dehydrogenase (EC 1.1.1.35). Genes: F3059_03725 (A0A6N6M5T8)
  a (3S)-3-hydroxyacyl-CoA + NAD(+) = a 3-oxoacyl-CoA + NADH + H(+) [RHEA:22432]
